D-ribose degradation in Papaver somniferum

Class: Carbohydrate metabolism. Proteins placed by automatic annotation (unreviewed entries).

Sub-pathway: D-ribose 5-phosphate from beta-D-ribopyranose
Step 2 of 2: ribokinase (EC 2.7.1.15). Genes: C5167_036780 (A0A4Y7I6Z3), C5167_011342 (A0A4Y7K6Q3)
  D-ribose + ATP = D-ribose 5-phosphate + ADP + H(+) [RHEA:13697]
